Chloroalkane and chloroalkene degradation - Sulfolobales archaeon HS-7
KEGG pathway sahs00625
Organism: Sulfolobales archaeon HS-7 (Prokaryotes > Archaea > Thermoproteota > unclassified Sulfolobales)
Genes are placed on KEGG's reference pathway by orthology. The organism may not use every step.
Class: Metabolism > Xenobiotics biodegradation and metabolism

Reactions:
  Chloroacetaldehyde => Chloroacetic acid. Chloroacetaldehyde + NAD+ + H2O <=> Chloroacetic acid + NADH + H+ (R05286, EC 1.2.1.3). Catalysed by aldehyde dehydrogenase (NAD+): HS7_10320.
  trans-3-Chloro-2-propene-1-ol => trans-3-Chloroallyl aldehyde. trans-3-Chloro-2-propene-1-ol + NAD+ <=> trans-3-Chloroallyl aldehyde + NADH + H+ (R05233, EC 1.1.1.1). Catalysed by alcohol dehydrogenase, propanol-preferring: adhB (HS7_10250).
  trans-3-Chloroallyl aldehyde => trans-3-Chloroacrylic acid. trans-3-Chloroallyl aldehyde + H2O <=> trans-3-Chloroacrylic acid + 2 H+ (R05237, EC 1.2.1.3). Catalysed by aldehyde dehydrogenase (NAD+): HS7_10320.
  cis-3-Chloro-2-propene-1-ol => cis-3-Chloroallyl aldehyde. cis-3-Chloro-2-propene-1-ol + NAD+ <=> cis-3-Chloroallyl aldehyde + NADH + H+ (R05234, EC 1.1.1.1). Catalysed by alcohol dehydrogenase, propanol-preferring: adhB.
  cis-3-Chloroallyl aldehyde => cis-3-Chloroacrylic acid. cis-3-Chloroallyl aldehyde + H2O <=> cis-3-Chloroacrylic acid + 2 H+ (R05238, EC 1.2.1.3). Catalysed by aldehyde dehydrogenase (NAD+): HS7_10320.

Compounds on the reference map, across all species:
CO2; Acetyl-CoA; Glyoxylate; Formate; Formaldehyde; Acetaldehyde; Glycolate; Oxalate; 3-Oxopropanoate; CO; Ethylene glycol; Acetylene; Dichloromethane; Ethylene; Ethylene oxide; trans-1,3-Dichloropropene; cis-1,3-Dichloropropene; trans-3-Chloro-2-propene-1-ol; cis-3-Chloro-2-propene-1-ol; trans-3-Chloroallyl aldehyde; trans-3-Chloroacrylic acid; cis-3-Chloroacrylic acid; 1,2-Dichloroethane; 2-Chloroethanol; Chloroacetaldehyde; Chloroacetic acid; Tetrachloroethene; Trichloroethene; trans-1,2-Dichloroethene; cis-1,2-Dichloroethene; Vinyl chloride; Trichloroethanol; TCE epoxide; Dichloroacetate; Trichloroacetate; Chloral; cis-3-Chloroallyl aldehyde; 1,1,1-Trichloroethane; 1,1-Dichloroethane; Chloroethane; Chloroethylene oxide; 2-Hydroxyethyl-CoM; 2-Chloro-2-hydroxyethyl-CoM

Related pathways:
  Pyruvate metabolism; Glyoxylate and dicarboxylate metabolism; Methane metabolism
